Protein translocation > endoplasmic reticulum > GET post-translational insertion system
Brachypodium distachyon, MapMan bin assignment (PLAZA 5.0)

Identifier: 23.3.2
Parent bin: Protein translocation > endoplasmic reticulum
Child terms with annotated genes: Protein translocation > endoplasmic reticulum > GET post-translational insertion system > component GET3 (1); Protein translocation > endoplasmic reticulum > GET post-translational insertion system > component GET1 (1); Protein translocation > endoplasmic reticulum > GET post-translational insertion system > GET4-GET5 scaffold subcomplex (2)

Protein translocation > endoplasmic reticulum > GET post-translational insertion system > component GET3 (1):
LOC100839148

Protein translocation > endoplasmic reticulum > GET post-translational insertion system > component GET1 (1):
LOC100836937

Protein translocation > endoplasmic reticulum > GET post-translational insertion system > GET4-GET5 scaffold subcomplex (2):
- LOC100843356 (Golgi to ER traffic protein 4 homolog)
- LOC100843019 (small glutamine-rich tetratricopeptide repeat-containing protein)
